MapMan bin: Amino acid metabolism > biosynthesis > glutamate family > glutamate-derived amino acids > ornithine > N2-acetylornithine:glutamate acetyltransferase
Species: Marchantia polymorpha
Database: MapMan bin assignment (PLAZA 5.0)
Identifier: 4.1.1.1.1.5
Parent bin: Amino acid metabolism > biosynthesis > glutamate family > glutamate-derived amino acids > ornithine

Genes assigned to this bin (1):
- Mapoly0082s0028
